Organism: Sinobaca qinghaiensis. Proteins placed by automatic annotation (unreviewed entries).

Sub-pathway: L-cysteine from L-serine
Step 1 of 2: serine O-acetyltransferase (EC 2.3.1.30). Genes: ATL39_3436 (A0A419UTQ8)
  L-serine + acetyl-CoA = O-acetyl-L-serine + CoA [RHEA:24560]
Step 2 of 2: cysteine synthase (EC 2.5.1.47). Genes: ATL39_3239 (A0A419UW15), ATL39_0009 (A0A419VTX7)
  O-acetyl-L-serine + hydrogen sulfide = L-cysteine + acetate [RHEA:14829]

Pathway: L-cysteine biosynthesis (amino-acid biosynthesis) in Sinobaca qinghaiensis.
